Organism: Bombilactobacillus apium. Proteins placed by automatic annotation (unreviewed entries).

Sub-pathway: GMP from XMP (L-Gln route)
Step 1 of 1: GMP synthase (glutamine-hydrolyzing) (EC 6.3.5.2). Genes: guaA (HU830_03080, A0A850R1C5)
  XMP + L-glutamine + ATP + H2O = GMP + L-glutamate + AMP + diphosphate + 2 H(+) [RHEA:11680]

Pathway: GMP biosynthesis (purine metabolism) in Bombilactobacillus apium.
